A KEGG organism pathway
Organism: Thiohalobacter thiocyanaticus (Prokaryotes > Bacteria > other Gammaproteobacteria > Thiohalobacter)
Projected from a reference pathway through KEGG orthologs, so not all of it need apply to this organism.

[Reaction sequence 1]
1) L-Glutamate => gamma-L-Glutamyl-L-cysteine. ATP + L-Glutamate + L-Cysteine <=> ADP + Orthophosphate + gamma-L-Glutamyl-L-cysteine (R00894, EC 6.3.2.2). Catalysed by glutamate---cysteine ligase: FOKN1_3004.
2) gamma-L-Glutamyl-L-cysteine => Glutathione. ATP + gamma-L-Glutamyl-L-cysteine + Glycine <=> ADP + Orthophosphate + Glutathione (R00497, EC 6.3.2.3). Catalysed by glutathione synthase: FOKN1_3005.

[Further reactions]
  NADPH + Glutathione disulfide => NADP+ + Glutathione. 2 Glutathione + NADP+ <=> Glutathione disulfide + NADPH + H+ (R00115, EC 1.8.1.7). Catalysed by glutathione reductase (NADPH): FOKN1_0333, FOKN1_0501.
  Glutathione => Cys-Gly + L-Glutamate. Glutathione + H2O <=> Cys-Gly + L-Glutamate (R00494, EC 3.4.19.13). Catalysed by gamma-glutamyltranspeptidase / glutathione hydrolase: FOKN1_3048.
  Cys-Gly => Glycine + L-Cysteine. Cys-Gly + H2O <=> L-Cysteine + Glycine (R00899, EC 3.4.11.1, 3.4.11.2). Catalysed by leucyl aminopeptidase: FOKN1_2585; aminopeptidase N: FOKN1_1969.
  Glutathione + L-Amino acid => (5-L-Glutamyl)-L-amino acid + Cys-Gly. Glutathione + L-Amino acid <=> Cys-Gly + (5-L-Glutamyl)-L-amino acid (R01262, EC 2.3.2.2). Catalysed by gamma-glutamyltranspeptidase / glutathione hydrolase: FOKN1_3048.
  RX + Glutathione => R-S-Glutathione. RX + Glutathione <=> Halide + R-S-Glutathione (R03522, EC 2.5.1.18). Catalysed by glutathione S-transferase: FOKN1_1632.
  R-S-Glutathione => R-S-Cysteinylglycine + L-Glutamate. R-S-Glutathione + H2O <=> R-S-Cysteinylglycine + L-Glutamate (R03916, EC 2.3.2.2). Catalysed by gamma-glutamyltranspeptidase / glutathione hydrolase: FOKN1_3048.
  R-S-Cysteinylglycine => S-Substituted L-cysteine + Glycine. R-S-Cysteinylglycine + H2O <=> S-Substituted L-cysteine + Glycine (R04951, EC 3.4.11.1, 3.4.11.2). Catalysed by leucyl aminopeptidase: FOKN1_2585; aminopeptidase N: FOKN1_1969.
  Glutathione => Glutathione disulfide. 2 Glutathione + ROOH <=> Glutathione disulfide + H2O + ROH (R12578, EC 1.11.1.27). Catalysed by glutathione-dependent peroxiredoxin: FOKN1_0502.
  NADP+ => NADPH. Isocitrate + NADP+ <=> 2-Oxoglutarate + CO2 + NADPH + H+ (R00267, EC 1.1.1.42). Catalysed by isocitrate dehydrogenase: FOKN1_1658, FOKN1_1990.
  NADP+ => NADPH. 6-Phospho-D-gluconate + NADP+ <=> D-Ribulose 5-phosphate + CO2 + NADPH + H+ (R01528, EC 1.1.1.44). Catalysed by 6-phosphogluconate dehydrogenase: FOKN1_0978.
  NADP+ => NADPH. beta-D-Glucose 6-phosphate + NADP+ <=> D-Glucono-1,5-lactone 6-phosphate + NADPH + H+ (R02736, EC 1.1.1.363, 1.1.1.49). Catalysed by glucose-6-phosphate 1-dehydrogenase: FOKN1_0979.
  Putrescine => Spermidine. S-Adenosylmethioninamine + Putrescine <=> 5'-Methylthioadenosine + Spermidine (R01920, EC 2.5.1.16). Catalysed by spermidine synthase: FOKN1_0848, FOKN1_0097.
  Cadaverine => Aminopropylcadaverine. S-Adenosylmethioninamine + Cadaverine <=> 5'-Methylthioadenosine + Aminopropylcadaverine (R08359, EC 2.5.1.16). Catalysed by spermidine synthase: FOKN1_0848, FOKN1_0097.

The pathway described above: Glutathione metabolism - Thiohalobacter thiocyanaticus
KEGG pathway ttc00480
Class: Metabolism > Metabolism of other amino acids

[Modules complete in this genome]
  Glutathione biosynthesis, glutamate => glutathione (M00118)
